Organism: Oecophyllibacter saccharovorans. Proteins placed by automatic annotation (unreviewed entries).

Sub-pathway: phenylpyruvate from prephenate
Step 1 of 1: prephenate dehydratase (EC 4.2.1.51). Genes: E3202_00715 (A0A506UR02)
  prephenate + H(+) = 3-phenylpyruvate + CO2 + H2O [RHEA:21648]

Pathway: L-phenylalanine biosynthesis (amino-acid biosynthesis) in Oecophyllibacter saccharovorans.
